Photosystem II in Methanothermobacter thermautotrophicus Delta H

Genome GCF_000008645.1 (Euryarchaeota); 1 of 26 orthologous groups present.

- PsbP, Photosystem II reaction center protein P, PsbP (COG5730): MTH_RS02360 (WP_010876147.1, 178 aa)
Not found in this genome: PsbA (COG5716), PsbB (COG5717), PsbC (COG5718), PsbD (COG5719), PsbE (COG5720), PsbF (COG5721), PsbH (COG5722), PsbI (COG5723), PsbJ (COG5724), PsbK (COG5725), PsbL (COG5726), PsbM (COG5727), PsbN (COG5728), PsbO (COG5729), PsbT (COG5731), PsbW (COG5732), PsbX (COG5733), PsbY (COG5734), PsbZ (COG5735), Psb27 (COG5736), PsbU (COG5737), PsbV (COG5738), PsbQ (COG5739), THF1 (COG5740), Ycf12 (COG5741)
